UDP-alpha-D-xylose biosynthesis in Enhydra lutris kenyoni

Class: Nucleotide-sugar biosynthesis. Proteins placed by automatic annotation (unreviewed entries).

Sub-pathway: UDP-alpha-D-xylose from UDP-alpha-D-glucuronate
Step 1 of 1: UDP-glucuronate decarboxylase (EC 4.1.1.35). Genes: LOC111155878 (A0A2Y9KFX4)
  UDP-alpha-D-glucuronate + H(+) = UDP-alpha-D-xylose + CO2 [RHEA:23916]
